Fatty acid activation in Paracoccus sanguinis DSM 29303
Subsystem of EMBL GEMs Paracoccus sanguinis DSM 29303, a genome-scale metabolic model of Paracoccus sanguinis DSM 29303. It holds 3 reactions and 4 genes.
The model file names no subsystems; reactions are grouped by the subsystem or pathway that their identifiers have in BiGG, VMH, KEGG or MetaCyc, so a group may be only a fragment of its pathway.

1. Fatty acid  CoA ligase  hexadecanoate, EC 6.2.1.3
   ATP + CoA + Hexadecanoate (n-C16:0) → AMP + Palmitoyl-CoA (n-C16:0CoA) + Diphosphate  (cytosol)
   Genes: WP_036732438.1 or WP_036733005.1 or WP_036735233.1 or WP_052176318.1

2. Fatty acid  CoA ligase  hexadecenoate
   ATP + CoA + Hexadecenoate (n-C16:1) → AMP + Hexadecenoyl-CoA (n-C16:1CoA) + Diphosphate  (cytosol)
   Genes: WP_036732438.1 or WP_036733005.1 or WP_036735233.1

3. Fatty acid  CoA ligase  octadecenoate
   ATP + CoA + Octadecenoate (n-C18:1) → AMP + Octadecenoyl-CoA (n-C18:1CoA) + Diphosphate  (cytosol)
   Genes: WP_036732438.1 or WP_036733005.1 or WP_036735233.1